Pathway: Apelin signaling pathway - Latimeria chalumnae (coelacanth)
KEGG pathway lcm04371
Organism: Latimeria chalumnae (coelacanth) (Eukaryotes > Animals > Fishes > Coelacanthiformes)
Genes are placed on KEGG's reference pathway by orthology. The organism may not use every step.
Class: Environmental Information Processing > Signal transduction

Apelin is an endogenous peptide capable of binding the apelin receptor (APJ), which was originally described as an orphan G-protein-coupled receptor. Apelin and APJ are widely expressed in various tissues and organ systems. They are implicated in different key physiological processes such as angiogenesis, cardiovascular functions, cell proliferation and energy metabolism regulation. On the other hand, this ligand receptor couple is also involved in several pathologies including diabetes, obesity, cardiovascular disease and cancer.

[Interactions and regulation (reference wiring, genes placed by orthology)]
  The complex of NOTCH3 + JAG1B induces expression of CCND1/102367471 [CCND1].
  APLN/APELA activates APLNRA/APLNR.
  APLN/APELA represses expression of TGFBR1B and SERPINE1.
  APLNRA/APLNR binds GNAI3 group (GNAI3, GNAI2, GNAI1, GNB1A, GNB3A, GNB4, GNB5B, GNG2, GNG3, GNG5, GNG7, GNG8, GNG10, GNGT1, GNG12, GNG13, GNGT2A, 102359168 [GNG7]), GNAQ group (GNAQ, GNA11, GNB1A, GNB3A, GNB4, GNB5B, GNG2, GNG3, GNG5, GNG7, GNG8, GNG10, GNGT1, GNG12, GNG13, GNGT2A, 102359168 [GNG7]) and GNA13A group (GNA13A, GNB1A, GNB3A, GNB4, GNB5B, GNG2, GNG3, GNG5, GNG7, GNG8, GNG10, GNGT1, GNG12, GNG13, GNGT2A, 102359168 [GNG7]).
  APLNRA/APLNR indirectly induces expression of PIK3C3/PIK3R4.
  GNAI3 group activates SI:RP71-17I16.5 group (SI:RP71-17I16.5, PIK3CG, PIK3R6, PIK3R5) and 102363817 [PRKCE].
  GNAI3 group inhibits ADCY2B group (ADCY2B, ADCY5, ADCY6A, ADCY7, ADCY8, ADCY9A, ADCY10, 102367170 [ADCY2]).
  102363817 [PRKCE] activates HRAS group (HRAS, KRAS, NRAS, RRAS2, RRAS, MRASA, 102357700 [KRAS], 102356108 [MRAS]), SLC9A1A and MYLK3/MYLK4A.
  MYLK3/MYLK4A activates MYL2B/MYL3/MYL4 by phosphorylation.
  HRAS group activates RAF1B.
  RAF1B activates MAP2K1/MAP2K2A by phosphorylation.
  MAP2K1/MAP2K2A activates MAPK1/102354262 [ERK] by phosphorylation.
  MAPK1/102354262 [ERK] activates RPS6KB1B/102361574 [RPS6KB] by phosphorylation.
  MAPK1/102354262 [ERK] activates SLC9A1A.
  RPS6KB1B/102361574 [RPS6KB] activates RPS6.
  ADCY2B group activates 3',5'-Cyclic AMP.
  3',5'-Cyclic AMP activates PRKACBA/102362951 [PKA].
  PRKACBA/102362951 [PKA] activates LIPEB by phosphorylation.
  SI:RP71-17I16.5 group acts indirectly on AKT1/AKT2/AKT3A (phosphorylation).
  AKT1/AKT2/AKT3A activates NOS1/NOS2B, MAPK1/102354262 [ERK] and PDE3B by phosphorylation.
  AKT1/AKT2/AKT3A indirectly activates MTOR.
  NOS1/NOS2B activates Nitric oxide.
  MTOR activates RPS6KB1B/102361574 [RPS6KB] by phosphorylation.
  MAPK1/102354262 [ERK] activates RPS6KB1B/102361574 [RPS6KB].
  MAPK1/102354262 [ERK] induces expression of EGR1 and JAG1B.
  JAG1B binds NOTCH3.
  EGR1 induces expression of SPP1.
  PDE3B inhibits 3',5'-Cyclic AMP.
  GNAQ group activates PRKAA2 group (PRKAA2, PRKAA1, PRKAB1, PRKAB2, PRKAG1, PRKAG2, PRKAG3), HRAS group and PLCB3 group (PLCB3, PLCB1, PLCB4A, PLCB2).
  PLCB3 group activates D-myo-Inositol 1,4,5-trisphosphate and Diacylglycerol.
  Diacylglycerol activates 102363817 [PRKCE].
  D-myo-Inositol 1,4,5-trisphosphate activates ITPR1/ITPR2/ITPR3 and RYR1/RYR2A/RYR3.
  RYR1/RYR2A/RYR3 activates Calcium cation.
  Calcium cation activates CALML6 group (CALML6, CALM1A, CALM2A, CALML4A, 102345989 [CALM], 102360791 [CALM], 102361286 [CALM]).
  CALML6 group activates MYLK3/MYLK4A and NOS1/NOS2B.
  PRKAA2 group induces expression of PLIN1.
  PRKAA2 group indirectly induces expression of PPARGC1A and KLF2.
  PRKAA2 group indirectly represses expression of SPHK1/SPHK2.
  PPARGC1A induces expression of NRF1 and TFAM.
  KLF2 induces expression of NOS1/NOS2B.
  SPHK1/SPHK2 activates Sphingosine 1-phosphate.
  PIK3C3/PIK3R4 binds BECN1.
  BECN1 activates MAP1LC3A group (MAP1LC3A, MAP1LC3B, MAP1LC3C, 102363169 [MAP1LC]).
  GNA13A group indirectly activates CAMK4/102361440 [CAMK4].
  CAMK4/102361440 [CAMK4] inhibits HDAC5/HDAC4 by phosphorylation.
  HDAC5/HDAC4 represses expression of MEF2AA/MEF2CB/MEF2D.
  MEF2AA/MEF2CB/MEF2D induces expression of KLF2.
  TGFBR1B activates SMAD2/SMAD3B.
  SMAD2/SMAD3B binds SMAD10A/SMAD4A.
  SERPINE1 inhibits PLAT.
  PLAT inhibits Fibrin.
  The complex of SMAD10A/SMAD4A + SMAD2/SMAD3B induces expression of SPHK1/SPHK2, ACTA2/102352432 [ACTA2] and CCN2A/102365602 [CTGF].
  The complex of SMAD10A/SMAD4A + SMAD2/SMAD3B represses expression of CDH1/102364978 [CDH1]/102359919 [CDH1].
  AGTR1 activates SERPINE1.

[Genes]
  102367170: adenylate cyclase 2 [K08042; EC 4.6.1.1]
  ADCY2B (102365947): adenylate cyclase 2 [K08042; EC 4.6.1.1]
  ADCY5 (102353581): adenylate cyclase 5 [K08045; EC 4.6.1.1]
  ADCY6A (102366154): adenylate cyclase 6 [K08046; EC 4.6.1.1]
  ADCY7 (102351065): adenylate cyclase 7 [K08047; EC 4.6.1.1]
  ADCY8 (102346737): adenylate cyclase 8 [K08048; EC 4.6.1.1]
  ADCY9A (102363182): adenylate cyclase 9 [K08049; EC 4.6.1.1]
  ADCY10 (102366360): adenylate cyclase 10, soluble [K11265; EC 4.6.1.1]
  PRKACBA (102359855): protein kinase cAMP-activated catalytic subunit beta [K04345; EC 2.7.11.11]
  102362951: cAMP-dependent protein kinase catalytic subunit alpha [K04345; EC 2.7.11.11]
  LIPEB (102346636): lipase E, hormone sensitive type [K07188; EC 3.1.1.79]
  APLN (106702803): apelin [K05225]
  APELA (102356079): apelin receptor early endogenous ligand [K25355]
  APLNRA (102354490): apelin receptor A-like [K04174]
  APLNR (102356591): apelin receptor [K04174]
  GNAI3 (102362833): G protein subunit alpha i3 [K04630]
  GNAI2 (102361424): guanine nucleotide-binding protein G(i) subunit alpha-2 [K04630]
  GNAI1 (102364585): guanine nucleotide-binding protein G(i) subunit alpha-1 [K04630]
  GNB1A (102367354): G protein subunit beta 1 [K04536]
  GNB3A (102348681): G protein subunit beta 3 [K07825]
  GNB4 (102350687): G protein subunit beta 4 [K04538]
  GNB5B (102360347): G protein subunit beta 5 [K04539]
  GNG2 (102347084): G protein subunit gamma 2 [K07826]
  GNG3 (102353070): G protein subunit gamma 3 [K04540]
  GNG5 (102361158): G protein subunit gamma 5 [K04542]
  GNG7 (102359885): G protein subunit gamma 7 [K04543]
  102359168: guanine nucleotide-binding protein G(I)/G(S)/G(O) subunit gamma-7-like [K04543]
  GNG8 (102345532): G protein subunit gamma 8 [K04544]
  GNG10 (102359579): G protein subunit gamma 10 [K04545]
  GNGT1 (102365300): guanine nucleotide-binding protein G(T) subunit gamma-T1 [K04546, K04548]
  GNG12 (102348748): G protein subunit gamma 12 [K04347]
  GNG13 (102366512): G protein subunit gamma 13 [K04547]
  GNGT2A (102345332): G protein subunit gamma transducin 2 [K04549]
  GNAQ (102359416): guanine nucleotide-binding protein G(q) subunit alpha [K04634]
  GNA11 (102352409): guanine nucleotide-binding protein subunit alpha-11 [K04634]
  PLCB3 (102365542): phospholipase C beta 3 [K05858; EC 3.1.4.11]
  PLCB1 (102345855): phospholipase C beta 1 [K05858; EC 3.1.4.11]
  PLCB4A (102348275): phospholipase C beta 4 [K05858; EC 3.1.4.11]
  PLCB2 (102362364): phospholipase C beta 2 [K05858; EC 3.1.4.11]
  ITPR1 (102361301): inositol 1,4,5-trisphosphate receptor type 1 [K04958]
  ITPR2 (102359880): inositol 1,4,5-trisphosphate receptor type 2 [K04959]
  ITPR3 (102349825): inositol 1,4,5-trisphosphate receptor type 3 [K04960]
  RYR1 (102356360): ryanodine receptor 1 [K04961]
  RYR2A (102353265): ryanodine receptor 2 [K04962]
  RYR3 (102364131): ryanodine receptor 3 [K04963]
  102345989: parvalbumin beta-like [K02183]
  CALML6 (102366907): calmodulin like 6 [K02183]
  102360791: calmodulin [K02183]
  CALM1A (102347246): calmodulin 1 [K02183]
  CALM2A (102359711): calmodulin 2 [K02183]
  102361286: calmodulin [K02183]
  CALML4A (102359693): calmodulin like 4 [K02183]
  NOS1 (102348281): nitric oxide synthase 1 [K13240; EC 1.14.13.39]
  NOS2B (102354990): nitric oxide synthase 2 [K13241; EC 1.14.13.39]
  102363817: protein kinase C epsilon type-like [K18050; EC 2.7.11.13]
  SLC9A1A (102351735): solute carrier family 9 member A1 [K05742]
  SLC8A2 (102353683): solute carrier family 8 member A2 [K05849]
  SLC8A4A (102367281): solute carrier family 8 (sodium/calcium exchanger) [K05849]
  SLC8A3 (102347694): solute carrier family 8 member A3 [K05849]
  SLC8A1B (102358533): solute carrier family 8 member A1 [K05849]
  MYLK3 (102346967): myosin light chain kinase 3 [K00907; EC 2.7.11.18]
  MYLK4A (102352251): myosin light chain kinase 3-like [K00907; EC 2.7.11.18]
  MYL2B (102362592): myosin light chain 2 [K10351]
  MYL3 (102358075): myosin light chain 3 [K12749]
  MYL4 (102358220): myosin light chain 4 [K12750]
  HRAS (102355427): HRas proto-oncogene, GTPase [K02833]
  KRAS (102352473): KRAS proto-oncogene, GTPase [K07827]
  102357700: GTPase HRas-like [K07827]
  NRAS (102361045): neuroblastoma RAS viral oncogene homolog [K07828]
  RRAS2 (102358831): related RAS viral (r-ras) oncogene homolog 2 [K07830]
  RRAS (102349532): related RAS viral (r-ras) oncogene homolog [K07830]
  MRASA (102359118): muscle RAS oncogene homolog [K07831]
  102356108: Ras-related protein M-Ras [K07831]
  RAF1B (102357545): Raf-1 proto-oncogene, serine/threonine kinase [K04366; EC 2.7.11.1]
  MAP2K1 (102358560): mitogen-activated protein kinase kinase 1 [K04368; EC 2.7.12.2]
  MAP2K2A (102350370): mitogen-activated protein kinase kinase 2 [K04369; EC 2.7.12.2]
  MAPK1 (102355992): mitogen-activated protein kinase 1 [K04371; EC 2.7.11.24]
  102354262: mitogen-activated protein kinase 3 [K04371; EC 2.7.11.24]
  RPS6KB1B (102353676): ribosomal protein S6 kinase B1 [K04688; EC 2.7.11.1]
  102361574: ribosomal protein S6 kinase beta-1-like [K04688; EC 2.7.11.1]
  RPS6 (102347556): ribosomal protein S6 [K02991]
  SI:RP71-17I16.5 (102362971): phosphatidylinositol 4,5-bisphosphate 3-kinase catalytic subunit gamma isoform-like [K21289; EC 2.7.1.153]
  PIK3CG (102353565): phosphatidylinositol-4,5-bisphosphate 3-kinase catalytic subunit gamma [K21289; EC 2.7.1.153]
  PIK3R6 (102361229): phosphoinositide 3-kinase regulatory subunit 6 [K21290]
  PIK3R5 (102361486): phosphoinositide-3-kinase regulatory subunit 5 [K21290]
  AKT1 (102359797): AKT serine/threonine kinase 1 [K04456; EC 2.7.11.1]
  AKT2 (102359272): AKT serine/threonine kinase 2 [K04456; EC 2.7.11.1]
  AKT3A (102346546): AKT serine/threonine kinase 3 [K04456; EC 2.7.11.1]
  MTOR (102360124): mechanistic target of rapamycin [K07203; EC 2.7.11.1]
  EGR1 (102366110): early growth response 1 [K09203]
  SPP1 (102353922): osteopontin [K06250]
  JAG1B (102364713): jagged 1 [K06052]
  NOTCH3 (102353790): neurogenic locus notch homolog protein 3 [K20995]
  NOTCH3 (102366854): neurogenic locus notch homolog protein 2 [K20995]
  CCND1 (102361167): cyclin D1 [K04503]
  102367471: G1/S-specific cyclin-D1-like [K04503]
  PDE3B (102357842): phosphodiesterase 3B [K13296; EC 3.1.4.17]
  PIK3C3 (102353717): phosphatidylinositol 3-kinase catalytic subunit type 3 [K00914; EC 2.7.1.137]
  PIK3R4 (102349203): phosphoinositide-3-kinase regulatory subunit 4 [K08333; EC 2.7.11.1]
  BECN1 (102346746): beclin 1 [K08334]
  MAP1LC3A (102365528): microtubule associated protein 1 light chain 3 alpha [K10435]
  102363169: microtubule-associated proteins 1A/1B light chain 3C-like [K10435]
  MAP1LC3B (102358729): microtubule associated protein 1 light chain 3 beta [K10435]
  MAP1LC3C (102345225): microtubule associated protein 1 light chain 3 gamma [K10435]
  PRKAA2 (102365637): protein kinase AMP-activated catalytic subunit alpha 2 [K07198; EC 2.7.11.31]
  PRKAA1 (102349521): protein kinase AMP-activated catalytic subunit alpha 1 [K07198; EC 2.7.11.31]
  PRKAB1 (102350587): protein kinase AMP-activated non-catalytic subunit beta 1 [K07199]
  PRKAB2 (102345693): protein kinase AMP-activated non-catalytic subunit beta 2 [K07199]
  PRKAG1 (102348610): protein kinase AMP-activated non-catalytic subunit gamma 1 [K07200]
  PRKAG2 (102345950): protein kinase AMP-activated non-catalytic subunit gamma 2 [K07200]
  PRKAG3 (102366003): protein kinase AMP-activated non-catalytic subunit gamma 3 [K07200]
  PLIN1 (102365544): perilipin 1 [K08768]
  PPARGC1A (102366009): PPARG coactivator 1 alpha [K07202]
  NRF1 (102349378): nuclear respiratory factor 1 [K11831]
  TFAM (102350734): transcription factor A, mitochondrial [K11830]
  KLF2 (102355178): Kruppel like factor 2 [K17845]
  SPHK1 (102350955): sphingosine kinase 1 [K04718; EC 2.7.1.91]
  SPHK2 (102367258): sphingosine kinase 2 [K04718; EC 2.7.1.91]
  GNA13A (102364864): G protein subunit alpha 13 [K04639]
  CAMK4 (102362167): calcium/calmodulin-dependent protein kinase type IV [K05869; EC 2.7.11.17]
  102361440: calcium/calmodulin-dependent protein kinase type IV-like [K05869; EC 2.7.11.17]
  HDAC5 (102360989): histone deacetylase 5 [K11406; EC 3.5.1.98]
  HDAC4 (102357880): histone deacetylase 4 [K11406; EC 3.5.1.98]
  MEF2AA (102348604): myocyte enhancer factor 2A [K09260]
  MEF2CB (102361694): myocyte enhancer factor 2C [K04454]
  MEF2D (102346045): myocyte enhancer factor 2D [K09262]
  TGFBR1B (102350402): transforming growth factor beta receptor 1 [K04674; EC 2.7.11.30]
  SMAD2 (102360430): mothers against decapentaplegic homolog 2 [K04500]
  SMAD3B (102356317): SMAD family member 3 [K23605]
  SMAD10A (102358988): mothers against decapentaplegic homolog 4-like [K04501]
  SMAD4A (102353847): SMAD family member 4 [K04501]
  102352432: actin, aortic smooth muscle-like [K12313]
  ACTA2 (102349699): actin, alpha 2, smooth muscle, aorta [K12313]
  102364978: B-cadherin-like [K05689]
  102359919: cadherin-1-like [K05689]
  CDH1 (102361385): cadherin 1 [K05689]
  102365602: connective tissue growth factor-like [K06827]
  CCN2A (102363650): connective tissue growth factor [K06827]
  AGTR1 (102347667): angiotensin II receptor type 1 [K04166]
  SERPINE1 (102360184): serpin family E member 1 [K03982]
  PLAT (102346134): plasminogen activator, tissue type [K01343; EC 3.4.21.68]

[Compounds on the reference map, across all species]
Calcium cation; H+; Diacylglycerol; Fibrin; Nitric oxide; 3',5'-Cyclic AMP; D-myo-Inositol 1,4,5-trisphosphate; Sodium cation; Sphingosine 1-phosphate

[Related pathways]
  MAPK signaling pathway; Calcium signaling pathway; Autophagy - animal; mTOR signaling pathway; Vascular smooth muscle contraction; Tight junction
